Organism: Venturia inaequalis. Proteins placed by automatic annotation (unreviewed entries).

Sub-pathway: acetyl-CoA from acetate
Step 1 of 2: acetate kinase (EC 2.7.2.1). Genes: EG327_009864 (A0A8H3UKP1)
  acetate + ATP = acetyl phosphate + ADP [RHEA:11352]

Pathway: acetyl-CoA biosynthesis (metabolic intermediate biosynthesis) in Venturia inaequalis.
